Organism: Petunia axillaris
Source: MapMan bin assignment (PLAZA 5.0)

Genes assigned to this bin (4):
Peaxi162Scf00145g00189, Peaxi162Scf00195g00010, Peaxi162Scf00344g02016, Peaxi162Scf00560g00124

MapMan bin: Vesicle trafficking > post-Golgi trafficking > vesicle tethering > RAB5-RAB7-dependent pathway > small GTPase (RAB5)
Identifier: 22.3.4.5.1
Parent bin: Vesicle trafficking > post-Golgi trafficking > vesicle tethering > RAB5-RAB7-dependent pathway
